7,8-dihydroneopterin triphosphate biosynthesis in Mucilaginibacter aquatilis

Class: Cofactor biosynthesis. Proteins placed by automatic annotation (unreviewed entries).

Sub-pathway: 7,8-dihydroneopterin triphosphate from GTP
Step 1 of 1: GTP cyclohydrolase I (EC 3.5.4.16). Genes: folE (GO816_14050, A0A6I4IR54)
  GTP + H2O = 7,8-dihydroneopterin 3'-triphosphate + formate + H(+) [RHEA:17473]
